S-adenosylmethioninamine biosynthesis in Alkalibaculum sporogenes

Class: Amine and polyamine biosynthesis. Proteins placed by automatic annotation (unreviewed entries).

Sub-pathway: S-adenosylmethioninamine from S-adenosyl-L-methionine
Step 1 of 1: adenosylmethionine decarboxylase (EC 4.1.1.50). Genes: speD (GC105_14165, A0A6A7KCN2)
  S-adenosyl-L-methionine + H(+) = S-adenosyl 3-(methylsulfanyl)propylamine + CO2 [RHEA:15981]
